One subsystem of panAsp_v2_187_50_1385 (panAsp-GEM), a genome-scale metabolic model of Aspergillus oryzae: 4 reactions and 2 genes.

reaction | equation | compartment | EC | gene rule | PMID
3-hydroxyglutaryl-[acp]-methyl-ester:NADP+ oxidoreductase | hydrogen + NADPH + 3-Ketoglutaryl-[acp] methyl ester <-> NADP(+) + 3-Hydroxyglutaryl-[acp] methyl ester | cytoplasm | 1.1.1.100 | cluster_14939 | -
3-hydroxypimeloyl-[acp]-methyl-ester:NADP+ oxidoreductase | hydrogen + NADPH + 3-Ketopimeloyl-[acp] methyl ester <-> NADP(+) + 3-Hydroxypimeloyl-[acp] methyl ester | cytoplasm | 1.1.1.100 | cluster_14939 | -
3-hydroxyglutaryl-[acp]-methyl-ester:NADP+ oxidoreductase | NADPH + hydrogen + 3-Ketoglutaryl-[acp] methyl ester <-> NADP(+) + 3-Hydroxyglutaryl-[acp] methyl ester | peroxisome | 1.1.1.100 | cluster_15047 | -
3-hydroxypimeloyl-[acp]-methyl-ester:NADP+ oxidoreductase | NADPH + hydrogen + 3-Ketopimeloyl-[acp] methyl ester <-> NADP(+) + 3-Hydroxypimeloyl-[acp] methyl ester | peroxisome | 1.1.1.100 | cluster_15047 | -

Subsystem: Biotin metabolism